N(7)-methylguanine-tRNA biosynthesis in Frateuria terrea

Class: tRNA modification. Proteins placed by automatic annotation (unreviewed entries).

Member: tRNA (guanine(46)-N(7))-methyltransferase (EC 2.1.1.33). Genes: trmB (SAMN04487997_3442, A0A1H6Z7U3)
  guanosine(46) in tRNA + S-adenosyl-L-methionine = N(7)-methylguanosine(46) in tRNA + S-adenosyl-L-homocysteine [RHEA:42708]
